Organism: Kribbella flavida DSM 17836. Proteins placed by automatic annotation (unreviewed entries).

Sub-pathway: sirohydrochlorin from precorrin-2
Step 1 of 1: precorrin-2 dehydrogenase (EC 1.3.1.76). Genes: Kfla_3675 (D2PNR2)
  precorrin-2 + NAD(+) = sirohydrochlorin + NADH + 2 H(+) [RHEA:15613]

Pathway: siroheme biosynthesis (porphyrin-containing compound metabolism) in Kribbella flavida DSM 17836.
